Fatty acid biosynthesis in Desulfobotulus mexicanus

Class: Lipid metabolism. Proteins placed by automatic annotation (unreviewed entries).

Member: beta-ketoacyl-[acyl-carrier-protein] synthase III (EC 2.3.1.180). Genes: fabH (FIM25_04725, A0A5Q4VHC2)
  malonyl-[ACP] + acetyl-CoA + H(+) = 3-oxobutanoyl-[ACP] + CO2 + CoA [RHEA:12080]
Member: 3-oxoacyl-[acyl-carrier-protein] reductase (EC 1.1.1.100). Genes: fabG (FIM25_08640, A0A5Q4VE28)
  a (3R)-hydroxyacyl-[ACP] + NADP(+) = a 3-oxoacyl-[ACP] + NADPH + H(+) [RHEA:17397]
Member: beta-ketoacyl-[acyl-carrier-protein] synthase I (EC 2.3.1.41); beta-ketoacyl-[acyl-carrier-protein] synthase II (EC 2.3.1.179). Genes: fabF (FIM25_13375, A0A5S5MDH6)
  a fatty acyl-[ACP] + malonyl-[ACP] + H(+) = a 3-oxoacyl-[ACP] + holo-[ACP] + CO2 [RHEA:22836]
  (9Z)-hexadecenoyl-[ACP] + malonyl-[ACP] + H(+) = 3-oxo-(11Z)-octadecenoyl-[ACP] + holo-[ACP] + CO2 [RHEA:55040]
Other members. Genes: acpP (FIM25_13370, A0A5S5MDD5), FIM25_09610 (A0A5S5MFF0)
